Path2Models BMID000000140487: Valine, leucine and isoleucine biosynthesis
Organism: Chlamydomonas reinhardtii
24 reactions and 12 genes.
The model assigns no subsystems; reactions are grouped by the KEGG pathway of their KEGG reaction, so a group may be only a fragment of its pathway. Arrows are two-way because the pipeline did not curate directions.

1. R03898 (MNXR15483_i), EC 4.2.1.35
   H2O + citraconate(2-) <-> D-erythro-3-methylmalate(2-)  (intracellular)
   Genes: CHLRE_06g252650v5 or CHLRE_01g004500v5
   KEGG R03898

2. (2R,3S)-3-methylmalate:NAD+ oxidoreductase (MNXR14719_i), EC 1.1.1.85, 1.1.1.n5
   NADH(2-) + CO(2) + 2-oxobutanoate <-> D-erythro-3-methylmalate(2-) + NAD(+)  (intracellular)
   Genes: CHLRE_07g325400v5
   KEGG R00994

3. 3-Isopropylmalate:NAD+ oxidoreductase (MNXR3132_i), EC 1.1.1.85
   H(+) + NADH(2-) + (2S)-2-isopropyl-3-oxosuccinate(2-) <-> NAD(+) + (2R,3S)-3-isopropylmalate(2-)  (intracellular)
   Genes: CHLRE_07g325400v5
   KEGG R04426

4. 3-Isopropylmalate hydro-lyase (MNXR3133_i), EC 4.2.1.33
   (2R,3S)-3-isopropylmalate(2-) <-> 2-isopropylmaleate(2-) + H2O  (intracellular)
   Genes: CHLRE_06g252650v5 or CHLRE_01g004500v5
   KEGG R04001

5. 2-Isopropylmalate hydro-lyase (MNXR3134_i), EC 4.2.1.33
   (2S)-2-isopropylmalate(2-) <-> 2-isopropylmaleate(2-) + H2O  (intracellular)
   Genes: CHLRE_06g252650v5 or CHLRE_01g004500v5
   KEGG R03968

6. L-leucine:NAD+ oxidoreductase (deaminating) (MNXR5732_i), EC 1.4.1.9
   H(+) + NADH(2-) + NH4(+) + 4-methyl-2-oxopentanoate <-> L-leucine zwitterion + H2O + NAD(+)  (intracellular)
   Genes: CHLRE_05g245900v5 or CHLRE_02g081400v5 or CHLRE_13g576400v5
   KEGG R01088

7. L-Leucine:2-oxoglutarate aminotransferase (MNXR31792_i), EC 2.6.1.42, 2.6.1.6, 2.6.1.67
   4-methyl-2-oxopentanoate + L-glutamate <-> L-leucine zwitterion + 2-oxoglutarate  (intracellular)
   Genes: CHLRE_05g245900v5 or CHLRE_02g081400v5 or CHLRE_13g576400v5
   KEGG R01090

8. L-Valine:2-oxoglutarate aminotransferase (MNXR32586_i), EC 2.6.1.42, 2.6.1.6
   3-methyl-2-oxobutanoate + L-glutamate <-> L-valine zwitterion + 2-oxoglutarate  (intracellular)
   Genes: CHLRE_05g245900v5 or CHLRE_02g081400v5 or CHLRE_13g576400v5
   KEGG R01214

9. L-Isoleucine:2-oxoglutarate aminotransferase (MNXR31743_i), EC 2.6.1.42, 2.6.1.67
   2-oxoglutarate + L-isoleucine zwitterion <-> (S)-3-methyl-2-oxovalerate + L-glutamate  (intracellular)
   Genes: CHLRE_05g245900v5 or CHLRE_02g081400v5 or CHLRE_13g576400v5
   KEGG R02199

10. (R)-2,3-Dihydroxy-3-methylpentanoate hydro-lyase (MNXR1536_i), EC 4.2.1.9
   H2O + (S)-3-methyl-2-oxovalerate <-> (2R,3R)-2,3-dihydroxy-3-methylpentanoate  (intracellular)
   Genes: CHLRE_03g206600v5
   KEGG R05070

11. (R)-2,3-Dihydroxy-3-methylpentanoate:NADP+ oxidoreductase (isomerizing) (MNXR15892_i), EC 1.1.1.86
   H(+) + (R)-3-hydroxy-3-methyl-2-oxopentanoate + NADPH <-> (2R,3R)-2,3-dihydroxy-3-methylpentanoate + NADP(+)  (intracellular)
   Genes: CHLRE_10g434750v5
   KEGG R05068

12. (R)-2,3-Dihydroxy-3-methylbutanoate:NADP+ oxidoreductase (isomerizing) (MNXR15675_i), EC 1.1.1.86
   H(+) + 3-hydroxy-3-methyl-2-oxobutanoate + NADPH <-> NADP(+) + 2,3-dihydroxy-3-methylbutanoate  (intracellular)
   Genes: CHLRE_10g434750v5
   KEGG R04440

13. 2,3-Dihydroxy-3-methylbutanoate hydro-lyase (MNXR1535_i), EC 4.2.1.9
   2,3-dihydroxy-3-methylbutanoate <-> H2O + 3-methyl-2-oxobutanoate  (intracellular)
   Genes: CHLRE_03g206600v5
   KEGG R01209, R04441

14. acetyl-CoA:3-methyl-2-oxobutanoate C-acetyltransferase (thioester-hydrolysing, carboxymethyl-forming) (MNXR3135_i), EC 2.3.3.13, 4.1.3.12
   H2O + acetyl-CoA(4-) + 3-methyl-2-oxobutanoate <-> H(+) + CoA + (2S)-2-isopropylmalate(2-)  (intracellular)
   Genes: CHLRE_06g258733v5
   KEGG R01213

15. L-Valine:pyruvate aminotransferase (MNXR5342_i), EC 2.6.1.66
   3-methyl-2-oxobutanoate + L-alanine zwitterion <-> L-valine zwitterion + pyruvate  (intracellular)
   Genes: CHLRE_05g245900v5 or CHLRE_02g081400v5 or CHLRE_13g576400v5
   KEGG R01215

16. pyruvate:2-oxobutanoate acetaldehydetransferase (decarboxylating) (MNXR385_i), EC 2.2.1.6, 4.1.3.18
   H(+) + 2-oxobutanoate + pyruvate <-> (S)-2-hydroxy-2-ethyl-3-oxobutanoate + CO(2)  (intracellular)
   Genes: CHLRE_09g386758v5 or CHLRE_01g055453v5
   KEGG R08648

17. (S)-2-Aceto-2-hydroxybutanoate:NADP+ oxidoreductase (isomerizing) (MNXR15893_i), EC 1.1.1.86, 5.4.99.3
   (S)-2-hydroxy-2-ethyl-3-oxobutanoate <-> (R)-3-hydroxy-3-methyl-2-oxopentanoate  (intracellular)
   Genes: CHLRE_10g434750v5
   KEGG R05069

18. pyruvate:pyruvate acetaldehydetransferase (decarboxylating) (MNXR392_i), EC 2.2.1.6, 4.1.3.18
   H(+) + 2 pyruvate <-> CO(2) + 2-acetyllactate  (intracellular)
   Genes: CHLRE_09g386758v5 or CHLRE_01g055453v5
   KEGG R00006, R00226

19. 2-Acetolactate methylmutase (MNXR6714_i), EC 1.1.1.86, 5.4.99.3
   3-hydroxy-3-methyl-2-oxobutanoate <-> 2-acetyllactate  (intracellular)
   Genes: CHLRE_10g434750v5
   KEGG R03052, R05071

20. R01652 (MNXR3962_i), EC 1.1.1.85
   H(+) + (2S)-2-isopropyl-3-oxosuccinate(2-) <-> CO(2) + 4-methyl-2-oxopentanoate  (intracellular)
   Genes: CHLRE_07g325400v5
   KEGG R01652

21. L-Valine:NAD+ oxidoreductase(deaminating) (MNXR14818_i), EC 1.4.1.23, 1.4.1.9
   H(+) + NADH(2-) + NH4(+) + 3-methyl-2-oxobutanoate <-> L-valine zwitterion + H2O + NAD(+)  (intracellular)
   Genes: CHLRE_05g245900v5 or CHLRE_02g081400v5 or CHLRE_13g576400v5
   KEGG R01434

22. L-Isoleucine:NAD+ oxidoreductase(deaminating) (MNXR14982_i), EC 1.4.1.9
   H2O + L-isoleucine zwitterion + NAD(+) <-> H(+) + NADH(2-) + NH4(+) + (S)-3-methyl-2-oxovalerate  (intracellular)
   Genes: CHLRE_05g245900v5 or CHLRE_02g081400v5 or CHLRE_13g576400v5
   KEGG R02196

23. L-threonine ammonia-lyase (2-oxobutanoate-forming) (MNXR5058_i), EC 4.3.1.19
   NH4(+) + 2-oxobutanoate <-> L-threonine zwitterion  (intracellular)
   Genes: CHLRE_02g073200v5
   KEGG R00996

24. (R)-2-Methylmalate hydro-lyase (MNXR7636_i), EC 4.2.1.35
   H2O + citraconate(2-) <-> D-citramalate(2-)  (intracellular)
   Genes: CHLRE_06g252650v5 or CHLRE_01g004500v5
   KEGG R03896